# D-Amino acid metabolism - Candidatus Rickettsia kotlanii
KEGG pathway rkt00470
Organism: Candidatus Rickettsia kotlanii (Prokaryotes > Bacteria > Alphaproteobacteria > Rickettsia)
Projected from a reference pathway through KEGG orthologs, so not all of it need apply to this organism.
Only part of this genome's gene assignments is listed here.
Class: Metabolism > Metabolism of other amino acids

[Reactions]
- L-Alanine <=> D-Alanine (R00401, EC 5.1.1.1). Catalysed by alanine racemase: alr (FLA4_05360).
- D-Alanine => D-Alanyl-D-alanine. ATP + 2 D-Alanine <=> ADP + Orthophosphate + D-Alanyl-D-alanine (R01150, EC 6.3.2.4). Catalysed by D-alanine-D-alanine ligase: ddl (FLA4_07420).
- D-Glutamate => UDP-N-acetylmuramoyl-L-alanyl-D-glutamate. ATP + UDP-N-acetylmuramoyl-L-alanine + D-Glutamate <=> ADP + Orthophosphate + UDP-N-acetylmuramoyl-L-alanyl-D-glutamate (R02783, EC 6.3.2.9). Catalysed by UDP-N-acetylmuramoylalanine--D-glutamate ligase: murD (FLA4_09550).
- LL-2,6-Diaminoheptanedioate <=> meso-2,6-Diaminoheptanedioate (R02735, EC 5.1.1.7). Catalysed by diaminopimelate epimerase: dapF (FLA4_09720).
